# Protein biosynthesis > organelle machinery > plastidial ribosome > large ribosomal subunit proteome > component psRPL1

Organism: Davidia involucrata
Source: MapMan bin assignment (PLAZA 5.0)

Genes assigned to this bin (2):
- Dinv43411
- Dinv09310

Identifier: 17.7.2.1.1
Parent bin: Protein biosynthesis > organelle machinery > plastidial ribosome > large ribosomal subunit proteome
